pyrimidine deoxyribonucleotides dephosphorylation

Organism: Marchantia polymorpha
Source: MpolymorphaCyc enzyme list, placed on PMN pathways by enzyme name (computationally predicted pathway/genome database)

Steps:
1. 5-hydroxy-CTP + H2O => 5-hydroxy-CMP + diphosphate + H+ (EC 3.6.1; RXN-14188)
   no enzyme is linked to this step in the database
2. dUTP + H2O => H+ + dUMP + diphosphate (EC 3.6.1.23, 3.6.1.9; DUTP-PYROP-RXN)
   enzyme: dUTP diphosphatase, encoded by Mapoly0133s0010
3. dCTP + H2O => H+ + dCMP + diphosphate (EC 3.6.1.9, 3.6.1.12, 3.6.1.65; DCTP-PYROPHOSPHATASE-RXN)
   enzyme: dCTP pyrophosphohydrolase, encoded by Mapoly0107s0039

Genes (2): Mapoly0133s0010, Mapoly0107s0039

Identifier: PWY-7206
Pathway class: Metabolic Clusters; Pyrimidine Deoxyribonucleoside Degradation
Evidence in the reference record: experimental
